Organism: Yokenella regensburgei W13, genome GCF_012109195.1 (Gammaproteobacteria); 11 of 21 orthologous groups of one pathway present.

- SUI1, Translation initiation factor 1 (eIF-1/SUI1) (COG0023): HEC60_RS04730 (WP_167808830.1, 108 aa)
- Pth, Peptidyl-tRNA hydrolase (COG0193; EC 3.1.1.29): HEC60_RS07230 (WP_006820261.1, 194 aa)
- PrfA, Protein chain release factor RF1 (COG0216): HEC60_RS07195 (WP_006820254.1, 360 aa)
- Efp, Translation elongation factor P (EF-P)/translation initiation factor 5A (eIF-5A) (COG0231): HEC60_RS10410 (WP_006820871.1, 190 aa), HEC60_RS19730 (WP_006816771.1, 188 aa)
- Tsf, Translation elongation factor EF-Ts (COG0264): HEC60_RS21990 (WP_006817215.1, 283 aa)
- InfC, Translation initiation factor IF-3 (COG0290): HEC60_RS06965 (WP_071777538.1, 180 aa)
- FusA, Translation elongation factor EF-G, a GTPase (COG0480): HEC60_RS16180 (WP_006817512.1, 704 aa)
- InfB, Translation initiation factor IF-2, a GTPase (COG0532): HEC60_RS15300 (WP_006818135.1, 896 aa)
- PrfB, Protein chain release factor PrfB (COG1186): HEC60_RS13950 (WP_112471493.1, 365 aa), HEC60_RS22100 (WP_006817239.1, 138 aa)
- SelB, Selenocysteine-specific translation elongation factor SelB (COG3276): HEC60_RS09215 (WP_167809175.1, 591 aa), HEC60_RS17230 (WP_167809669.1, 618 aa)
- PrfC, Peptide chain release factor RF-3 (COG4108): HEC60_RS21100 (WP_167809876.1, 529 aa)
Not found in this genome: TufA (COG0050), InfA (COG0361), SUI2 (COG1093), GCD2 (COG1184), eRF1 (COG1503), GCD7 (COG1601), TIF6 (COG1976), EFB1 (COG2092), TEF1 (COG5256), GCD11 (COG5257)

Pathway or system: Translation factors.
